LPS lipid A biosynthesis in Faucicola atlantae

Class: Bacterial outer membrane biogenesis. Proteins placed by automatic annotation (unreviewed entries).

Member: UDP-N-acetylglucosamine diphosphorylase (EC 2.7.7.23); glucosamine-1-phosphate N-acetyltransferase (EC 2.3.1.157). Genes: glmU (A9306_07895, A0A1B8QEN2)
  N-acetyl-alpha-D-glucosamine 1-phosphate + UTP + H(+) = UDP-N-acetyl-alpha-D-glucosamine + diphosphate [RHEA:13509]
  alpha-D-glucosamine 1-phosphate + acetyl-CoA = N-acetyl-alpha-D-glucosamine 1-phosphate + CoA + H(+) [RHEA:13725]
Member: UDP-3-O-(3-hydroxymyristoyl)glucosamine N-acyltransferase (EC 2.3.1.191). Genes: lpxD (A9306_07070, A0A1B8QG07)
  a UDP-3-O-[(3R)-3-hydroxyacyl]-alpha-D-glucosamine + a (3R)-hydroxyacyl-[ACP] = a UDP-2-N,3-O-bis[(3R)-3-hydroxyacyl]-alpha-D-glucosamine + holo-[ACP] + H(+) [RHEA:53836]
Member: lipid-A-disaccharide synthase (EC 2.4.1.182). Genes: lpxB (A9306_06360, A0A1B8QGT6)
  a lipid X + a UDP-2-N,3-O-bis[(3R)-3-hydroxyacyl]-alpha-D-glucosamine = a lipid A disaccharide + UDP + H(+) [RHEA:67828]
